Organism: Legionella spiritensis. Proteins placed by automatic annotation (unreviewed entries).

Member: anhydro-N-acetylmuramic acid kinase (EC 2.7.1.170). Genes: anmK (Lspi_1551, A0A0W0Z4F3)
  1,6-anhydro-N-acetyl-beta-muramate + ATP + H2O = N-acetyl-D-muramate 6-phosphate + ADP + H(+) [RHEA:24952]

Pathway: peptidoglycan recycling (cell wall biogenesis) in Legionella spiritensis.
